MapMan bin: Photosynthesis > photophosphorylation > photosystem II > assembly > assembly factor (Psb29)
Species: Tarenaya hassleriana
Database: MapMan bin assignment (PLAZA 5.0)
Identifier: 1.1.1.3.10
Parent bin: Photosynthesis > photophosphorylation > photosystem II > assembly

Genes assigned to this bin (1):
- THA.LOC104804073
